Glycosylphosphatidylinositol-anchor biosynthesis in Theileria parva

Class: Glycolipid biosynthesis. Proteins placed by automatic annotation (unreviewed entries).

Other members. Genes: TP02_0902 (Q4N3T6)
